RNA biosynthesis > organelle machinery > RNA polymerase activities > plastid-encoded RNA polymerase (PEP) complex > essential co-factor components > component PAP9/FSD2
Carica papaya, MapMan bin assignment (PLAZA 5.0)

Identifier: 15.6.1.2.2.9
Parent bin: RNA biosynthesis > organelle machinery > RNA polymerase activities > plastid-encoded RNA polymerase (PEP) complex > essential co-factor components

Genes assigned to this bin (1):
- Cpa.g.sc13.210
